Lipoprotein biosynthesis (signal peptide cleavage) in Microbulbifer yueqingensis

Class: Protein modification. Proteins placed by automatic annotation (unreviewed entries).

Other members. Genes: lspA (SAMN05216212_3250, A0A1G9EVM5)
